Organism: Paracoccus shanxieyensis. Proteins placed by automatic annotation (unreviewed entries).

Sub-pathway: L-leucine from 3-methyl-2-oxobutanoate
Step 1 of 4: 2-isopropylmalate synthase (EC 2.3.3.13). Genes: leuA (GL284_04425, A0A6L6IY59)
  3-methyl-2-oxobutanoate + acetyl-CoA + H2O = (2S)-2-isopropylmalate + CoA + H(+) [RHEA:21524]
Step 2 of 4: 3-isopropylmalate dehydratase (EC 4.2.1.33). Genes: leuD (GL284_01460, A0A6L6IUD5), leuC (GL284_01450, A0A6L6IV39)
  (2R,3S)-3-isopropylmalate = (2S)-2-isopropylmalate [RHEA:32287]
Step 3 of 4: 3-isopropylmalate dehydrogenase (EC 1.1.1.85). Genes: leuB (GL284_01080, A0A6L6IWX2)
  (2R,3S)-3-isopropylmalate + NAD(+) = 4-methyl-2-oxopentanoate + CO2 + NADH [RHEA:32271]
Step 4 of 4: branched-chain-amino-acid transaminase (EC 2.6.1.42). Genes: ilvE (GL284_01925, A0A6L6IWP8)
  L-leucine + 2-oxoglutarate = 4-methyl-2-oxopentanoate + L-glutamate [RHEA:18321]
  L-isoleucine + 2-oxoglutarate = (S)-3-methyl-2-oxopentanoate + L-glutamate [RHEA:24801]
  L-valine + 2-oxoglutarate = 3-methyl-2-oxobutanoate + L-glutamate [RHEA:24813]

Pathway: L-leucine biosynthesis (amino-acid biosynthesis) in Paracoccus shanxieyensis.
